Malonyl-CoA biosynthesis in Glossina austeni

Class: Lipid metabolism. Proteins placed by automatic annotation (unreviewed entries).

Sub-pathway: malonyl-CoA from acetyl-CoA
Step 1 of 1: biotin carboxylase (EC 6.3.4.14); acetyl-CoA carboxylase (EC 6.4.1.2). Genes: GAUT020422 (A0A1A9UZ41)
  N(6)-biotinyl-L-lysyl-[protein] + hydrogencarbonate + ATP = N(6)-carboxybiotinyl-L-lysyl-[protein] + ADP + phosphate + H(+) [RHEA:13501]
  hydrogencarbonate + acetyl-CoA + ATP = malonyl-CoA + ADP + phosphate + H(+) [RHEA:11308]
Step 1 of 1: acetyl-CoA carboxytransferase (EC 2.1.3.15). Genes: GAUT007512 (A0A1A9UKC6)
  N(6)-carboxybiotinyl-L-lysyl-[protein] + acetyl-CoA = N(6)-biotinyl-L-lysyl-[protein] + malonyl-CoA [RHEA:54728]
